Trehalose biosynthesis in Devosia crocina

Class: Glycan biosynthesis. Proteins placed by automatic annotation (unreviewed entries).

Member: trehalose-phosphatase (EC 3.1.3.12). Genes: SAMN05216456_0761 (A0A1I7N488)
  alpha,alpha-trehalose 6-phosphate + H2O = alpha,alpha-trehalose + phosphate [RHEA:23420]
Other members. Genes: SAMN05216456_0525 (A0A1I7N1C2), SAMN05216456_0523 (A0A1I7N1G0), SAMN05216456_1611 (A0A1I7NCF4)
